MapMan bin: Cell cycle organisation > mitosis and meiosis > meiotic recombination > meiotic crossover > class II interference-insensitive crossover pathway > MUS81-independent pathway > meiotic crossover formation factor (FANCD2)
Species: Chara braunii
Database: MapMan bin assignment (PLAZA 5.0)
Identifier: 13.3.5.5.2.2.2
Parent bin: Cell cycle organisation > mitosis and meiosis > meiotic recombination > meiotic crossover > class II interference-insensitive crossover pathway > MUS81-independent pathway

Genes assigned to this bin (1):
- CBR_g3147
